Photosynthesis > photophosphorylation > chlororespiration > NADH dehydrogenase-like (NDH) complex > assembly and maintenance
Oryza alta, MapMan bin assignment (PLAZA 5.0)

Identifier: 1.1.8.1.6
Parent bin: Photosynthesis > photophosphorylation > chlororespiration > NADH dehydrogenase-like (NDH) complex
Child terms with annotated genes: Photosynthesis > photophosphorylation > chlororespiration > NADH dehydrogenase-like (NDH) complex > assembly and maintenance > ndhA-specific mRNA splicing factor (2); Photosynthesis > photophosphorylation > chlororespiration > NADH dehydrogenase-like (NDH) complex > assembly and maintenance > assembly factor (CRR9) (2); Photosynthesis > photophosphorylation > chlororespiration > NADH dehydrogenase-like (NDH) complex > assembly and maintenance > assembly factor (PQL3) (2); Photosynthesis > photophosphorylation > chlororespiration > NADH dehydrogenase-like (NDH) complex > assembly and maintenance > Cpn60 chaperonin heterodimer (12); Photosynthesis > photophosphorylation > chlororespiration > NADH dehydrogenase-like (NDH) complex > assembly and maintenance > assembly factor (CRR1) (3); Photosynthesis > photophosphorylation > chlororespiration > NADH dehydrogenase-like (NDH) complex > assembly and maintenance > assembly factor (CRR3) (2); Photosynthesis > photophosphorylation > chlororespiration > NADH dehydrogenase-like (NDH) complex > assembly and maintenance > assembly factor (CRR6) (2); Photosynthesis > photophosphorylation > chlororespiration > NADH dehydrogenase-like (NDH) complex > assembly and maintenance > assembly factor (CRR7) (1); Photosynthesis > photophosphorylation > chlororespiration > NADH dehydrogenase-like (NDH) complex > assembly and maintenance > assembly factor (NDF5) (2); Photosynthesis > photophosphorylation > chlororespiration > NADH dehydrogenase-like (NDH) complex > assembly and maintenance > assembly factor (CRR41) (2); Photosynthesis > photophosphorylation > chlororespiration > NADH dehydrogenase-like (NDH) complex > assembly and maintenance > assembly factor (CRR42) (2)

Photosynthesis > photophosphorylation > chlororespiration > NADH dehydrogenase-like (NDH) complex > assembly and maintenance > ndhA-specific mRNA splicing factor (2):
GWHGAZTO016734, GWHGAZTO068476

Photosynthesis > photophosphorylation > chlororespiration > NADH dehydrogenase-like (NDH) complex > assembly and maintenance > assembly factor (CRR9) (2):
GWHGAZTO031675, GWHGAZTO045706

Photosynthesis > photophosphorylation > chlororespiration > NADH dehydrogenase-like (NDH) complex > assembly and maintenance > assembly factor (PQL3) (2):
GWHGAZTO030546 GWHGAZTO080199

Photosynthesis > photophosphorylation > chlororespiration > NADH dehydrogenase-like (NDH) complex > assembly and maintenance > Cpn60 chaperonin heterodimer (12):
GWHGAZTO029748, GWHGAZTO099157, GWHGAZTO027705, GWHGAZTO079433, GWHGAZTO036646, GWHGAZTO052759, GWHGAZTO067928, GWHGAZTO077558, GWHGAZTO016145, GWHGAZTO085546, GWHGAZTO013977, GWHGAZTO066287

Photosynthesis > photophosphorylation > chlororespiration > NADH dehydrogenase-like (NDH) complex > assembly and maintenance > assembly factor (CRR1) (3):
GWHGAZTO000168 GWHGAZTO021796 GWHGAZTO021811

Photosynthesis > photophosphorylation > chlororespiration > NADH dehydrogenase-like (NDH) complex > assembly and maintenance > assembly factor (CRR3) (2):
- GWHGAZTO097185
- GWHGAZTO050721

Photosynthesis > photophosphorylation > chlororespiration > NADH dehydrogenase-like (NDH) complex > assembly and maintenance > assembly factor (CRR6) (2):
- GWHGAZTO046865
- GWHGAZTO093695

Photosynthesis > photophosphorylation > chlororespiration > NADH dehydrogenase-like (NDH) complex > assembly and maintenance > assembly factor (CRR7) (1):
- GWHGAZTO005209

Photosynthesis > photophosphorylation > chlororespiration > NADH dehydrogenase-like (NDH) complex > assembly and maintenance > assembly factor (NDF5) (2):
- GWHGAZTO026673
- GWHGAZTO076572

Photosynthesis > photophosphorylation > chlororespiration > NADH dehydrogenase-like (NDH) complex > assembly and maintenance > assembly factor (CRR41) (2):
- GWHGAZTO004372
- GWHGAZTO056713

Photosynthesis > photophosphorylation > chlororespiration > NADH dehydrogenase-like (NDH) complex > assembly and maintenance > assembly factor (CRR42) (2):
- GWHGAZTO089853
- GWHGAZTO042170
